Adenosylcobalamin biosynthesis in Chitinophaga silvisoli

Class: Cofactor biosynthesis. Proteins placed by automatic annotation (unreviewed entries).

Sub-pathway: cob(II)yrinate a,c-diamide from sirohydrochlorin (anaerobic route)
Step 6 of 10: cobalt-precorrin-5B (C(1))-methyltransferase (EC 2.1.1.195). Genes: cbiD (DXN04_21200, A0A3E1NYI2)
  Co-precorrin-5B + S-adenosyl-L-methionine = Co-precorrin-6A + S-adenosyl-L-homocysteine [RHEA:26285]
Step 10 of 10: cobyrinate a,c-diamide synthase (glutamine-hydrolyzing) (EC 6.3.5.11). Genes: cbiA (DXN04_21120, A0A3E1NYE1)
  cob(II)yrinate + 2 L-glutamine + 2 ATP + 2 H2O = cob(II)yrinate a,c diamide + 2 L-glutamate + 2 ADP + 2 phosphate + 2 H(+) [RHEA:26289]

Sub-pathway: adenosylcobalamin from cob(II)yrinate a,c-diamide
Step 2 of 7: corrinoid adenosyltransferase (EC 2.5.1.17). Genes: DXN04_21240 (A0A3E1NYG1)
  2 cob(II)yrinate a,c diamide + reduced [electron-transfer flavoprotein] + 2 ATP = 2 adenosylcob(III)yrinate a,c-diamide + 2 triphosphate + oxidized [electron-transfer flavoprotein] + 3 H(+) [RHEA:11528]
  2 cob(II)alamin + reduced [electron-transfer flavoprotein] + 2 ATP = 2 adenosylcob(III)alamin + 2 triphosphate + oxidized [electron-transfer flavoprotein] + 3 H(+) [RHEA:28671]
Step 2 of 7: corrinoid adenosyltransferase (EC 2.5.1.17). Genes: DXN04_13060 (A0A3E1P1Z8)
  2 cob(II)alamin + reduced [electron-transfer flavoprotein] + 2 ATP = 2 adenosylcob(III)alamin + 2 triphosphate + oxidized [electron-transfer flavoprotein] + 3 H(+) [RHEA:28671]
  2 cob(II)yrinate a,c diamide + reduced [electron-transfer flavoprotein] + 2 ATP = 2 adenosylcob(III)yrinate a,c-diamide + 2 triphosphate + oxidized [electron-transfer flavoprotein] + 3 H(+) [RHEA:11528]
Step 5 of 7: adenosylcobinamide-phosphate guanylyltransferase (EC 2.7.7.62); adenosylcobinamide kinase (EC 2.7.1.156). Genes: DXN04_21220 (A0A3E1NYF7)
  adenosylcob(III)inamide phosphate + GTP + H(+) = adenosylcob(III)inamide-GDP + diphosphate [RHEA:22712]
  adenosylcob(III)inamide + GTP = adenosylcob(III)inamide phosphate + GDP + H(+) [RHEA:15765]
  adenosylcob(III)inamide + ATP = adenosylcob(III)inamide phosphate + ADP + H(+) [RHEA:15769]
Step 7 of 7: adenosylcobinamide-GDP ribazoletransferase (EC 2.7.8.26). Genes: cobS (DXN04_21230, A0A3E1NYF0)
  alpha-ribazole 5'-phosphate + adenosylcob(III)inamide-GDP = adenosylcob(III)alamin 5'-phosphate + GMP + H(+) [RHEA:23560]
  alpha-ribazole + adenosylcob(III)inamide-GDP = adenosylcob(III)alamin + GMP + H(+) [RHEA:16049]

Not placed at a step:
Other members. Genes: cobJ (DXN04_21180, A0A3E1NYD8), cobI (DXN04_21175, A0A3E1NYF1), cobD (DXN04_21135, A0A3E1NYF5), cbiE (DXN04_21185, A0A3E1NYG5), DXN04_21195 (A0A3E1NYL5), cobQ (DXN04_21125, A0A3E1NYS7)
